7,8-dihydroneopterin triphosphate biosynthesis in Morella rubra

Class: Cofactor biosynthesis. Proteins placed by automatic annotation (unreviewed entries).

Sub-pathway: 7,8-dihydroneopterin triphosphate from GTP
Step 1 of 1: GTP cyclohydrolase I (EC 3.5.4.16). Genes: CJ030_MR1G002453 (A0A6A1WK72)
  GTP + H2O = 7,8-dihydroneopterin 3'-triphosphate + formate + H(+) [RHEA:17473]
